A KEGG organism pathway
Organism: Candidatus Tyloplasma litorale (Prokaryotes > Bacteria > Mycoplasmatota > Tyloplasma)
The steps and any description are KEGG's general ones. This genome's genes are matched to them by orthology.
Only part of this genome's gene assignments is listed here.

## Reactions
- L-Aspartate => L-Asparagine. ATP + L-Aspartate + Ammonia <=> AMP + Diphosphate + L-Asparagine (R00483, EC 6.3.1.1). Catalysed by aspartate--ammonia ligase: TYPL_0580.
- L-Aspartate => N6-(1,2-Dicarboxyethyl)-AMP. GTP + IMP + L-Aspartate <=> GDP + Orthophosphate + N6-(1,2-Dicarboxyethyl)-AMP (R01135, EC 6.3.4.4). Catalysed by adenylosuccinate synthase: purA (TYPL_3340).
- N6-(1,2-Dicarboxyethyl)-AMP => Fumarate. N6-(1,2-Dicarboxyethyl)-AMP <=> Fumarate + AMP (R01083, EC 4.3.2.2). Catalysed by adenylosuccinate lyase: purB (TYPL_3320).

Name of this pathway: Alanine, aspartate and glutamate metabolism - Candidatus Tyloplasma litorale
KEGG pathway tll00250
Class: Metabolism > Amino acid metabolism
